Organism: Muricoccus nepalensis. Proteins placed by automatic annotation (unreviewed entries).

Sub-pathway: D-glyceraldehyde 3-phosphate and glycerone phosphate from D-glucose
Step 2 of 4: glucose-6-phosphate isomerase (EC 5.3.1.9). Genes: pgi (EAH89_08995, A0A502G8Y4)
  alpha-D-glucose 6-phosphate = beta-D-fructose 6-phosphate [RHEA:11816]
Step 4 of 4: fructose-bisphosphate aldolase (EC 4.1.2.13). Genes: EAH89_04100 (A0A502GG11)
  beta-D-fructose 1,6-bisphosphate = D-glyceraldehyde 3-phosphate + dihydroxyacetone phosphate [RHEA:14729]

Sub-pathway: D-glyceraldehyde 3-phosphate from glycerone phosphate
Step 1 of 1: triose-phosphate isomerase (EC 5.3.1.1). Genes: tpiA (EAH89_01290, A0A502GI25)
  D-glyceraldehyde 3-phosphate = dihydroxyacetone phosphate [RHEA:18585]

Sub-pathway: pyruvate from D-glyceraldehyde 3-phosphate
Step 2 of 5: phosphoglycerate kinase (EC 2.7.2.3). Genes: pgk (EAH89_04725, A0A502GE06)
  (2R)-3-phosphoglycerate + ATP = (2R)-3-phospho-glyceroyl phosphate + ADP [RHEA:14801]
Step 3 of 5: phosphoglycerate mutase (2,3-diphosphoglycerate-dependent) (EC 5.4.2.11); phosphoglycerate mutase (2,3-diphosphoglycerate-independent) (EC 5.4.2.12). Genes: gpmI (EAH89_30030, A0A502EMC8)
  (2R)-2-phosphoglycerate = (2R)-3-phosphoglycerate [RHEA:15901]
Step 4 of 5: phosphopyruvate hydratase (EC 4.2.1.11). Genes: eno (EAH89_01255, A0A502GH63)
  (2R)-2-phosphoglycerate = phosphoenolpyruvate + H2O [RHEA:10164]
Step 5 of 5: pyruvate kinase (EC 2.7.1.40). Genes: pyk (EAH89_19970, A0A502FQ76)
  pyruvate + ATP = phosphoenolpyruvate + ADP + H(+) [RHEA:18157]

Pathway: glycolysis (carbohydrate degradation) in Muricoccus nepalensis.
